Hypericibacter-adhaerens (paromita98/RECONSTRUCTION-OF-GENOME-SCALE-METABOLIC-MODEL): L-threonine degradation III (to methylglyoxal)
Organism: Hypericibacter adhaerens
7 reactions and 1 gene.

1. L-Threonine:NAD+ oxidoreductase, EC 1.1.1.103
   NAD + L-Threonine -> H+ + NADH + L-2-Amino-acetoacetate  (cytosol)
   Genes: NZ_CP042582_1_1118602_1119621
   KEGG R01465; MetaNetX MNXR103402

2. Tyramine:oxygen oxidoreductase(deaminating)(flavin-containing), EC 1.4.3.4, 1.4.3.9
   H2O + O2 + Tyramine -> H2O2 + NH3 + 4-Hydroxyphenylacetaldehyde  (cytosol)
   KEGG R02382; MetaNetX MNXR104996

3. Aminoacetone:oxygen oxidoreductase(deaminating)(flavin-containing), EC 1.4.3.4, 1.4.3.9
   H2O + O2 + Aminoacetone -> H2O2 + NH3 + 2-Oxopropanal  (cytosol)
   KEGG R02529; MetaNetX MNXR95149

4. Phenethylamine:oxygen oxidoreductase (deaminating), EC 1.4.3.4, 1.4.3.9
   H2O + O2 + Phenethylamine -> H2O2 + NH3 + alpha-Tolualdehyde  (cytosol)
   KEGG R02613; MetaNetX MNXR102461

5. primary-amine oxidase, EC 1.4.3.22
   H2O + O2 + 1,3-Propanediamine -> H2O2 + NH3 + 3-Aminopropanal  (cytosol)
   KEGG R03139; MetaNetX MNXR107977

6. 4-(2-Aminoethyl)-1,2-benzenediol:oxygen oxidoreductase(deaminating)(flavin-containing), EC 1.4.3.4, 1.4.3.9
   H2O + O2 + Dopamine -> H2O2 + NH3 + Protocatechuatealdehyde  (cytosol)
   KEGG R04300; MetaNetX MNXR94989

7. rxn03639, EC 1.4.3.22
   H2O + O2 + N-Methylputrescine -> H2O2 + NH3 + 4-Methylaminobutanal  (cytosol)
   KEGG R05334; MetaNetX MNXR109492